BRS3
Organism: Sus scrofa

Ligands in cell-cell communication lists:
1. GRP (Gastrin-releasing peptide): listed by ConnectomeDB2025; inferred from the human pair; PMID 11112777, 30840614